Maturity onset diabetes of the young - Ursus americanus (American black bear)
KEGG pathway uar04950
Organism: Ursus americanus (American black bear) (Eukaryotes > Animals > Mammals > Carnivora)
Projected from a reference pathway through KEGG orthologs, so not all of it need apply to this organism.
Class: Human Diseases > Endocrine and metabolic disease

About 2-5% of type II diabetic patients suffer from a monogenic disease with autosomal dominant inheritance. This monogenic form of type II diabetes is called maturity onset diabetes of the young (MODY). We now know that MODY is caused by heterozygous mutations in at least five genes encoding transcription factors: HNF4alpha (MODY1), HNF1alpha (MODY3), PDX1 (MODY4), HNF1beta (MODY5) and NEUROD1 (MODY6). MODY2, which is so far the only subtype not related to a transcription factor, is caused by mutations in the glucokinase gene. Mutations of MODY transcription factor genes lead to abnormal expression of genes involved in pancreatic islet development and metabolism.

## Interactions and regulation (reference wiring, genes placed by orthology)
Key: -> activation, -| inhibition, => induced expression, =| repressed expression, --- binding, -+- dissociation, ..> indirect effect, -/- lost interaction, ... state change.
HHEX ..> PDX1
PDX1 => NR5A2
MNX1 ..> PDX1
ONECUT1 => PDX1
ONECUT1 => HNF1B; NEUROG3
NEUROG3 => NKX2-2; PAX6; PAX4; NEUROD1
NKX2-2 ..> NKX6-1
HES1 -| NEUROG3
FOXA2 => PDX1
PDX1 => NKX6-1; HNF4A
HNF4A => PKLR; SLC2A2
MAFA => PDX1; INS
PAX6 => PDX1; IAPP; GCK; INS
HNF1A => HNF4A; HNF4G; FOXA3
NKX2-2 => INS; GCK; IAPP
NEUROD1 => INS; GCK; IAPP

## Genes
INS (123775502): insulin [K04526]
HES1 (123802085): transcription factor HES-1 [K06054]
HNF4A (123797013): hepatocyte nuclear factor 4-alpha isoform X1 [K07292]
SLC2A2 (123786389): solute carrier family 2, facilitated glucose transporter member 2 [K07593]
PDX1 (123791773): insulin promoter factor 1 [K07594]
MAFA (123779291): transcription factor MAFA [K07595]
HHEX (123800360): homeobox protein HEX [K08024]
MNX1 (123789512): homeobox protein HB9 [K08025]
ONECUT1 (123801853): one cut domain, family member 1 (hepatocyte nuclear factor 6) [K08026]
NR5A2 (123785774): nuclear receptor subfamily 5 group A member 2 [K08027]
NEUROG3 (123783024): neurogenin 3 [K08028]
NKX2-2 (123779057): homeobox protein Nkx-2.2 [K08029]
NKX6-1 (123789243): homeobox protein Nkx-6.1 [K08030]
PAX6 (123799531): paired box protein 6 [K08031]
PAX4 (123789669): paired box protein 4 [K08032]
NEUROD1 (123798020): neurogenic differentiation factor 1 [K08033]
HNF1B (123777196): transcription factor 2, hepatocyte nuclear factor 1-beta [K08034]
FOXA2 (123779062): forkhead box protein A2, hepatocyte nuclear factor 3-beta [K08035]
HNF1A (123788241): transcription factor 1, hepatocyte nuclear factor 1-alpha [K08036]
HNF4G (123800442): hepatocyte nuclear factor 4-gamma [K08037]
FOXA3 (123778748): forkhead box protein A3, hepatocyte nuclear factor 3-gamma [K08038]
IAPP (123781768): islet amyloid polypeptide [K08039]
BHLHA15 (123802526): class A basic helix-loop-helix protein 15 [K08040]
PKLR (123783411): pyruvate kinase PKLR isoform X1 [K12406; EC 2.7.1.40]
GCK (123789458): hexokinase-4 isoform X1 [K12407; EC 2.7.1.2]
RFX6 (123792925): regulatory factor X 6 [K19521]
